Inositol phosphate metabolism - Aurantimicrobium minutum
KEGG pathway amin00562
Organism: Aurantimicrobium minutum (Prokaryotes > Bacteria > Actinomycetota > Aurantimicrobium)
Derived from the reference map by orthology, which does not show that the pathway is active here.
Only part of this genome's gene assignments is listed here.
Class: Metabolism > Carbohydrate metabolism

Reactions:
- 1D-myo-Inositol 3-phosphate => myo-Inositol. 1D-myo-Inositol 3-phosphate + H2O <=> myo-Inositol + Orthophosphate (R01187, EC 3.1.3.25). Catalysed by myo-inositol-1(or 4)-monophosphatase: AUMI_115430.
- Inositol 1-phosphate => myo-Inositol. Inositol 1-phosphate + H2O <=> myo-Inositol + Orthophosphate (R01185, EC 3.1.3.25). Catalysed by myo-inositol-1(or 4)-monophosphatase: AUMI_115430.
- 3-Oxopropanoate => Acetyl-CoA. 3-Oxopropanoate + CoA + NAD+ <=> Acetyl-CoA + CO2 + NADH + H+ (R00705, EC 1.2.1.18, 1.2.1.27). Catalysed by malonate-semialdehyde dehydrogenase (acetylating) / methylmalonate-semialdehyde dehydrogenase: AUMI_19220.
- 3-Oxopropanoate => Acetyl-CoA. 3-Oxopropanoate + CoA + NADP+ <=> Acetyl-CoA + CO2 + NADPH + H+ (R00706, EC 1.2.1.18). Catalysed by malonate-semialdehyde dehydrogenase (acetylating) / methylmalonate-semialdehyde dehydrogenase: AUMI_19220.
- Glycerone phosphate => D-Glyceraldehyde 3-phosphate. D-Glyceraldehyde 3-phosphate <=> Glycerone phosphate (R01015, EC 5.3.1.1). Catalysed by triosephosphate isomerase (TIM): AUMI_14080.
- myo-Inositol 4-phosphate => myo-Inositol. myo-Inositol 4-phosphate + H2O <=> myo-Inositol + Orthophosphate (R01186, EC 3.1.3.25). Catalysed by myo-inositol-1(or 4)-monophosphatase: AUMI_115430.
